# Cell wall organisation > pectin > rhamnogalacturonan II > biosynthesis > 1,3-alpha-D-xylosyltransferase

Organism: Arabidopsis thaliana
Source: MapMan bin assignment (MapMan store resource 532)

Genes assigned to this bin (4):
MGP4, RGXT1, RGXT2, RGXT3

Identifier: 21.3.3.1.1
Parent bin: Cell wall organisation > pectin > rhamnogalacturonan II > biosynthesis
